Iron-sulfur cluster biosynthesis in Clostridium sartagoforme

Class: Cofactor biosynthesis. Proteins placed by automatic annotation (unreviewed entries).

Member: cysteine desulfurase (EC 2.8.1.7). Genes: nifS (E5347_03450, A0A4S2DRQ2)
  (sulfur carrier)-H + L-cysteine = (sulfur carrier)-SH + L-alanine [RHEA:43892]
